cyanidin 3,7-diglucoside polyacylation biosynthesis

Organism: Elaeis guineensis
Source: OilpalmCyc enzyme list, placed on PMN pathways by enzyme name (computationally predicted pathway/genome database)

Reaction steps:
1. cyanidin 3,7-di-O-β-D-glucoside + 1-O-4-hydroxybenzoyl-β-D-glucose => cyanidin 3-O-glucoside-7-O-(6-O-(p-hydroxybenzoyl)-glucoside) + D-glucopyranose (EC 2.3.1.-; RXN-15372)
   enzyme: cyanidin 3,7-diglucoside acyltransferase, encoded by p5.00_sc00047_p0045, p5.00_sc00047_p0046, p5.00_sc00236_p0016, p5.00_sc00236_p0018, p5.00_sc00236_p0020
2. cyanidin 3-O-glucoside-7-O-(6-O-(p-hydroxybenzoyl)-glucoside) + 1-O-4-hydroxybenzoyl-β-D-glucose => cyanidin 3-O-glucoside-7-O-(6-O-(4-O-(glucosyl)-oxybenzoyl)-glucoside) + 4-hydroxybenzoate + H+ (EC 2.4.1.-; RXN-15373)
   no enzyme is linked to this step in the database
3. cyanidin 3-O-glucoside-7-O-(6-O-(4-O-(glucosyl)-oxybenzoyl)-glucoside) + 1-O-4-hydroxybenzoyl-β-D-glucose => cyanidin 3-O-glucoside-7-O-(6-O-(4-O-(6-O-(p-hydroxybenzoyl)-glucosyl)-oxybenzoyl)-glucoside) + D-glucopyranose (EC 2.3.1.-; RXN-15374)
   enzyme: cyanidin 3-O-glucoside-7-O-(6-O-(4-O-(glucosyl)-oxybenzoyl)-glucoside) acyltransferase, encoded by p5.00_sc00047_p0045, p5.00_sc00047_p0046, p5.00_sc00236_p0016, p5.00_sc00236_p0018, p5.00_sc00236_p0020

Genes (5): p5.00_sc00047_p0045, p5.00_sc00047_p0046, p5.00_sc00236_p0016, p5.00_sc00236_p0018, p5.00_sc00236_p0020

Identifier: PWY-7464
Pathway class: Anthocyanin Biosynthesis
Linked pathways: cyanidin 3,7-di-O-β-D-glucoside -> cyanidin diglucoside biosynthesis (acyl-glucose dependent)
Expected taxonomic range: Magnoliopsida
Expected taxonomic range: Magnoliopsida
References: PMID 19554240, 7763601, 20971893, 22673029, 24179131

Summary (from the reference record of this pathway):
The occurrence of 7-polyacylated anthocyanins as the main pigments inducing blue color(s) in flowers has been reported from various plant families [PMID 19554240]. Many of them are delphinidin derivatives which have been found in the Campanulaceae family, for instance violdelphin (see violdelphin biosynthesis) [PMID 7763601]. The formation of this pigment, i.e. violdelphin is different from the anthocyanin 3,5-glucoside derivatives, for instance found in the Gentianaceae family (see gentiodelphin biosynthesis) where gentiodelphin fulfills the same function as violdelphin in conferring blue flower colors to this species. The formation of 7-polyacylated cyanidins (this pathway) has its beginning with cyanidin 3,7-di-O-β-D-glucoside which has been formed as a crucial compound before [PMID 20971893, 22673029] (see cyanidin diglucoside biosynthesis (acyl-glucose dependent)). The progression of the cyanidin 3,7-diglucoside polyacylation biosynthesis has been elucidated by enzymes isolated from sepals of Delphinium grandiflorum assayed with cyanidin 3,7-diglucoside derivative intermediates deduced from the delphinidin 3-rutinoside 7-diglucosides of the violdelphin biosynthesis. The noteworthiness of this pathway is the utilization of one acyl-glucose donor, i.e. 1-O-4-hydroxybenzoyl-β-D-glucose by both glucosyltransferases and acetyltransferases which further furnish the cyanidin 7-O-side chain. The donor provides both glucosyl- and p-hydroxybenzoyl groups and in doing so serves as a zwitter donor in the cyanidin 3,7-diglucoside polyacylation biosynthesis [PMID 24179131]. The two acylation steps in the pathway, i.e. the conversion of cyanidin 3,7-di-O-β-D-glucoside to cyanidin 3-O-glucoside-7-O-(6-O-(p-hydroxybenzoyl)-glucoside) and cyanidin 3-O-glucoside-7-O-(6-O-(4-O-(glucosyl)-oxybenzoyl)-glucoside) to cyanidin 3-O-glucoside-7-O-(6-O-(4-O-(6-O-(p-hydroxybenzoyl)-glucosyl)-oxybenzoyl)-glucoside) have been demonstrated in crude extracts from sepals of Delphinium grandiflorum. Although the cDNA (SCPL2) for the acyl-glucose dependent anthocyanin glucoside(s) acyltransferase was obtained the expression in an recombinant organism failed but its molecular function could be confirmed in vivo in white Delphinium varieties where the gene was absent [PMID 24179131]. Two cDNA's encoding for the acyl-glucose dependent anthocyanin 7-O-(6-O-(p-hydroxybenzoyl)-glucoside) glucosyltransferase catalyzing the conversion of cyanidin 3-O-glucoside-7-O-(6-O-(p-hydroxybenzoyl)-glucoside) to cyanidin 3-O-glucoside-7-O-(6-O-(4-O-(glucosyl)-oxybenzoyl)-glucoside) were also isolated, expressed in E. coli and biochemically identified. Both, glucosyltransferase and acyltransferase were localized to the vacuole which coincides with the localization of violdelphin [PMID 24179131] and the occurrence of other enzymes of the pathway [PMID 20971893, 22673029].
